Galactose metabolism in Marinigracilibium pacificum

Class: Carbohydrate metabolism. Proteins placed by automatic annotation (unreviewed entries).

Member: UDP-glucose 4-epimerase (EC 5.1.3.2). Genes: galE (HH304_15490, A0A848J268)
  UDP-alpha-D-glucose = UDP-alpha-D-galactose [RHEA:22168]
